Pentose phosphate pathway in Paeniclostridium sordellii SSCC35109
Subsystem of AGORA2 Paeniclostridium sordellii SSCC35109, a genome-scale metabolic model of Paeniclostridium sordellii SSCC35109, version 2.01. It holds 13 reactions and 14 genes.
Reactions are grouped by the subsystem they have in other AGORA2 strains.

1. Deoxyribokinase, EC 2.7.1.15
   ATP + 2-deoxy-D-ribose → 2-deoxy-D-ribose 5-phosphate(2-) + ADP + H+  (cytoplasm)
   Genes: Paeniclostridium_sordellii_SSCC35109__.RAST.CDS.1366 or Paeniclostridium_sordellii_SSCC35109__.RAST.CDS.1688

2. 2-Deoxy-D-ribose-5-phosphate acetaldehyde-lyase, EC 4.1.2.4
   2-deoxy-D-ribose 5-phosphate(2-) ⇌ Acetaldehyde + Glyceraldehyde 3-phosphate  (cytoplasm)
   Genes: Paeniclostridium_sordellii_SSCC35109__.RAST.CDS.1748 or Paeniclostridium_sordellii_SSCC35109__.RAST.CDS.2547

3. Transaldolase, EC 2.2.1.2
   Glyceraldehyde 3-phosphate + Sedoheptulose 7-phosphate ⇌ D-Erythrose 4-phosphate + D-Fructose 6-phosphate  (cytoplasm)
   Genes: Paeniclostridium_sordellii_SSCC35109__.RAST.CDS.1745 or Paeniclostridium_sordellii_SSCC35109__.RAST.CDS.35

4. Sedoheptulose 1,7-bisphosphate D-glyceraldehyde-3-phosphate-lyase, EC 4.1.2.13
   Sedoheptulose 1,7-bisphosphate ⇌ Dihydroxyacetone phosphate + D-Erythrose 4-phosphate  (cytoplasm)
   Genes: Paeniclostridium_sordellii_SSCC35109__.RAST.CDS.2978

5. Transketolase, EC 2.2.1.1
   D-Erythrose 4-phosphate + D-xylulose 5-phosphate(2-) ⇌ D-Fructose 6-phosphate + Glyceraldehyde 3-phosphate  (cytoplasm)
   Genes: Paeniclostridium_sordellii_SSCC35109__.RAST.CDS.6 or Paeniclostridium_sordellii_SSCC35109__.RAST.CDS.7

6. Transketolase, EC 2.2.1.1
   alpha-D-Ribose 5-phosphate + D-xylulose 5-phosphate(2-) ⇌ Glyceraldehyde 3-phosphate + Sedoheptulose 7-phosphate  (cytoplasm)
   Genes: Paeniclostridium_sordellii_SSCC35109__.RAST.CDS.6 or Paeniclostridium_sordellii_SSCC35109__.RAST.CDS.7

7. ATPSedoheptulose 7-phosphate 1-phosphotransferase, EC 2.7.1.11
   ATP + Sedoheptulose 7-phosphate → ADP + H+ + Sedoheptulose 1,7-bisphosphate  (cytoplasm)
   Genes: Paeniclostridium_sordellii_SSCC35109__.RAST.CDS.2918

8. 2-Deoxy-D-Ribose 1-Phosphate 1, 5-Phosphomutase Ec:5.4.2.7
   2-Deoxy-D-ribose 1-phosphate ⇌ 2-deoxy-D-ribose 5-phosphate(2-)  (cytoplasm)
   Genes: Paeniclostridium_sordellii_SSCC35109__.RAST.CDS.2673

9. Phosphopentomutase, EC 5.4.2.-, 5.4.2.2, 5.4.2.7
   alpha-D-Ribose 1-phosphate ⇌ alpha-D-Ribose 5-phosphate  (cytoplasm)
   Genes: Paeniclostridium_sordellii_SSCC35109__.RAST.CDS.2673

10. Phosphoribosylpyrophosphate Synthetase, EC 2.7.6.1
   ATP + alpha-D-Ribose 5-phosphate ⇌ AMP + H+ + 5-Phospho-alpha-D-ribose 1-diphosphate  (cytoplasm)
   Genes: Paeniclostridium_sordellii_SSCC35109__.RAST.CDS.63

11. Ribose-5-Phosphate Isomerase, EC 5.3.1.6
   alpha-D-Ribose 5-phosphate ⇌ D-ribulose 5-phosphate(2-)  (cytoplasm)
   Genes: Paeniclostridium_sordellii_SSCC35109__.RAST.CDS.25

12. Ribulose 5-Phosphate 3-Epimerase, EC 5.1.3.1
   D-ribulose 5-phosphate(2-) ⇌ D-xylulose 5-phosphate(2-)  (cytoplasm)
   Genes: Paeniclostridium_sordellii_SSCC35109__.RAST.CDS.2621

13. Ribokinase, EC 2.7.1.15
   ATP + D-ribose → ADP + H+ + alpha-D-Ribose 5-phosphate  (cytoplasm)
   Genes: Paeniclostridium_sordellii_SSCC35109__.RAST.CDS.1366 or Paeniclostridium_sordellii_SSCC35109__.RAST.CDS.1688